Protein homeostasis > autophagy > phagophore expansion > ATG8-binding cargo receptor activities > cargo receptor protein (ATI1/2)
Citrus clementina, MapMan bin assignment (PLAZA 5.0)

Identifier: 19.3.3.1.1
Parent bin: Protein homeostasis > autophagy > phagophore expansion > ATG8-binding cargo receptor activities

Genes assigned to this bin (1):
- LOC18046003 (ATG8-interacting protein 2)
